Mismatch repair - Thiomicrolovo subterrani
KEGG pathway tsub03430
Organism: Thiomicrolovo subterrani (Prokaryotes > Bacteria > Campylobacterota > Thiomicrolovo)
Projected from a reference pathway through KEGG orthologs, so not all of it need apply to this organism.
Only part of this genome's gene assignments is listed here.
Class: Genetic Information Processing > Replication and repair

[Genes]
  ligA (WCX49_04510): DNA ligase (NAD+) [K01972; EC 6.5.1.2]
  dnaE (WCX49_08415): DNA polymerase III subunit alpha [K02337; EC 2.7.7.7]
  dnaN (WCX49_00010): DNA polymerase III subunit beta [K02338; EC 2.7.7.7]
  xseA (WCX49_09795): exodeoxyribonuclease VII large subunit [K03601; EC 3.1.11.6]
  xseB (WCX49_08850): exodeoxyribonuclease VII small subunit [K03602; EC 3.1.11.6]
  recJ (WCX49_12740): single-stranded-DNA-specific exonuclease [K07462; EC 3.1.-.-]
